Organism: Parolsenella catena JCM 31932, genome GCF_003966955.1 (Actinomycetota); 4 of 12 orthologous groups of one pathway present.

- CpaB, Flp/Tad pilus assembly protein CpaB/RcpC (COG3745): Pcatena_RS06415 (WP_126422683.1, 231 aa)
- CpaF, Flp/Tad pilus assembly ATPase CpaF/TadA (COG4962): Pcatena_RS06405 (WP_126422679.1, 436 aa)
- TadB, Flp/Tad pilus assembly platform protein TadB (COG4965): Pcatena_RS06400 (WP_126422677.1, 310 aa)
- TadC, Flp/Tad pilus assembly platform protein TadC (COG2064): Pcatena_RS06395 (WP_172596402.1, 170 aa)
Not found in this genome: CpaA (COG4960), CpaC (COG4964), CpaE (COG4963), Flp (COG3847), RcpB (COG6008), TadD (COG5010), TadE (COG4961), TadF (COG6007)

Pathway or system: Flp/Tad pili.
